A KEGG organism pathway
Organism: Yersinia frederiksenii (Prokaryotes > Bacteria > Enterobacteria > Yersinia)
Derived from the reference map by orthology, which does not show that the pathway is active here.

## Reactions
L-Aspartate => L-Asparagine. ATP + L-Aspartate + Ammonia <=> AMP + Diphosphate + L-Asparagine (R00483, EC 6.3.1.1). Catalysed by aspartate--ammonia ligase: asnA (AW19_3252).
L-Asparagine => L-Aspartate. L-Asparagine + H2O <=> L-Aspartate + Ammonia (R00485, EC 3.5.1.1). Catalysed by L-asparaginase: ansA (AW19_1089), ansB (AW19_1696).
3-Cyano-L-alanine => gamma-Glutamyl-beta-cyanoalanine. 3-Cyano-L-alanine + L-Glutamate <=> gamma-Glutamyl-beta-cyanoalanine + H2O (R03970, EC 2.3.2.2). Catalysed by gamma-glutamyltranspeptidase / glutathione hydrolase: ggt (AW19_2136).
3-Aminopropiononitrile => gamma-Glutamyl-beta-aminopropiononitrile. 3-Aminopropiononitrile + L-Glutamate <=> gamma-Glutamyl-beta-aminopropiononitrile + H2O (R03971, EC 2.3.2.2). Catalysed by gamma-glutamyltranspeptidase / glutathione hydrolase: ggt.
Glycine <=> L-Serine. 5,10-Methylenetetrahydrofolate + Glycine + H2O <=> Tetrahydrofolate + L-Serine (R00945, EC 2.1.2.1). Catalysed by glycine hydroxymethyltransferase: glyA (AW19_189).

The pathway described above: Cyanoamino acid metabolism - Yersinia frederiksenii
KEGG pathway yfr00460
Class: Metabolism > Metabolism of other amino acids
